MapMan bin: DNA damage response
Species: Beta vulgaris
Database: MapMan bin assignment (PLAZA 5.0)
Identifier: 14
Child terms with annotated genes: DNA damage response > DNA damage sensing and signalling (11); DNA damage response > DNA-protein crosslink (DPC) repair (3); DNA damage response > DNA repair polymerase activities (7); DNA damage response > homologous recombination repair (HR) (33); DNA damage response > nonhomologous end-joining (NHEJ) repair (6); DNA damage response > base excision repair (BER) (11); DNA damage response > nucleotide excision repair (NER) (23); DNA damage response > mismatch repair (MMR) (6); DNA damage response > interstrand crosslink (ICL) repair (2); DNA damage response > photoreactivation (2)

DNA damage response > DNA damage sensing and signalling (11):
EL10Ac1g00168, EL10Ac1g01344, EL10Ac4g09921, EL10Ac5g10743, EL10Ac5g11927, EL10Ac5g12048, EL10Ac6g14495, EL10Ac6g15524, EL10Ac7g17638, EL10Ac9g21328, EL10As1g23070

DNA damage response > DNA-protein crosslink (DPC) repair (3):
EL10Ac7g18155, EL10Ac4g07604, EL10Ac8g19892

DNA damage response > DNA repair polymerase activities (7):
EL10Ac8g20565, EL10Ac9g22261, EL10Ac2g04091, EL10As9g23934, EL10Ac9g22200, EL10Ac4g09369, EL10Ac7g17242

DNA damage response > homologous recombination repair (HR) (33):
EL10Ac9g21940, EL10Ac6g14054, EL10Ac8g20474, EL10Ac4g08256, EL10Ac8g19611, EL10Ac8g18958, EL10Ac3g06926, EL10Ac1g02188, EL10Ac5g11524, EL10Ac8g19815, EL10Ac7g16209, EL10Ac7g16212, EL10Ac3g05856, EL10Ac6g13519, EL10Ac7g16205, EL10Ac1g01209, EL10Ac7g16214, EL10Ac7g17663, EL10Ac4g10326, EL10Ac9g22610, EL10Ac3g07454, EL10Ac7g16203, EL10Ac7g15954, EL10Ac4g08947, EL10Ac5g12491,
EL10Ac2g03925, EL10Ac3g06541, EL10Ac4g08253, EL10Ac4g08052, EL10Ac1g01677, EL10Ac2g04365, EL10Ac7g17452, EL10Ac7g16216

DNA damage response > nonhomologous end-joining (NHEJ) repair (6):
EL10Ac4g10170, EL10Ac7g15809, EL10Ac1g00900, EL10Ac3g07455, EL10Ac2g04516, EL10Ac3g05891

DNA damage response > base excision repair (BER) (11):
EL10Ac9g22613, EL10Ac1g00004, EL10Ac3g06891, EL10Ac3g07159, EL10Ac9g22902, EL10Ac6g15321, EL10Ac9g21988, EL10Ac4g08345, EL10Ac3g05922, EL10Ac9g21886, EL10Ac7g18054

DNA damage response > nucleotide excision repair (NER) (23):
EL10Ac1g00261, EL10Ac1g00599, EL10Ac1g01047, EL10Ac1g02384, EL10Ac4g09328, EL10Ac4g09665, EL10Ac5g11508, EL10Ac5g11785, EL10Ac5g12260, EL10Ac5g12329, EL10Ac5g12347, EL10Ac5g12531, EL10Ac6g13926, EL10Ac6g15274, EL10Ac7g16162, EL10Ac7g16259, EL10Ac7g17105, EL10Ac8g18914, EL10Ac8g19595, EL10Ac8g20363, EL10Ac9g22433, EL10Ac9g22878, EL10As5g23480

DNA damage response > mismatch repair (MMR) (6):
EL10As5g23522, EL10Ac3g05663, EL10Ac1g01828, EL10Ac5g11250, EL10Ac1g00141, EL10Ac8g18512

DNA damage response > interstrand crosslink (ICL) repair (2):
EL10Ac1g01914, EL10Ac6g13901

DNA damage response > photoreactivation (2):
EL10Ac5g12625, EL10Ac9g21949
